Sulfur metabolism - Carnobacterium viridans
KEGG pathway cvd00920
Organism: Carnobacterium viridans (Prokaryotes > Bacteria > Bacilli > Carnobacterium)
Derived from the reference map by orthology, which does not show that the pathway is active here.
Only part of this genome's gene assignments is listed here.
Class: Metabolism > Energy metabolism

[Cysteine biosynthesis, serine => cysteine (module M00021, complete in this genome)]
(1) L-Serine => O-Acetyl-L-serine. L-Serine + Acetyl-CoA <=> O-Acetyl-L-serine + CoA (R00586, EC 2.3.1.30). Catalysed by serine O-acetyltransferase: cysE (LHA31_06995).
(2) O-Acetyl-L-serine + Hydrogen sulfide => L-Cysteine. O-Acetyl-L-serine + Hydrogen sulfide <=> L-Cysteine + Acetate (R00897, EC 2.5.1.47). Catalysed by cysteine synthase: cysK (LHA31_06070).

[Modules complete in this genome]
Cysteine biosynthesis, serine => cysteine (M00021)
